Organism: Micromonospora endophytica. Proteins placed by automatic annotation (unreviewed entries).

Sub-pathway: (S)-malate from fumarate
Step 1 of 1: fumarate hydratase (EC 4.2.1.2). Genes: aspA (C1I93_17495, A0A2W2C5B7)
  (S)-malate = fumarate + H2O [RHEA:12460]

Sub-pathway: isocitrate from oxaloacetate
Step 1 of 2: citrate synthase (unknown stereospecificity) (EC 2.3.3.16); citrate (Si)-synthase (EC 2.3.3.1). Genes: C1I93_09460 (A0A2W2DM66)
  oxaloacetate + acetyl-CoA + H2O = citrate + CoA + H(+) [RHEA:16845]
Step 2 of 2: aconitate hydratase (EC 4.2.1.3). Genes: acnA (C1I93_17860, A0A2W2D8Y6)
  citrate = D-threo-isocitrate [RHEA:10336]

Sub-pathway: succinyl-CoA from 2-oxoglutarate (dehydrogenase route)
Step 1 of 1: dihydrolipoyllysine-residue succinyltransferase (EC 2.3.1.61); oxoglutarate dehydrogenase (succinyl-transferring) (EC 1.2.4.2). Genes: kgd (C1I93_19280, A0A2W2CVZ3)
  N(6)-[(R)-dihydrolipoyl]-L-lysyl-[protein] + succinyl-CoA = N(6)-[(R)-S(8)-succinyldihydrolipoyl]-L-lysyl-[protein] + CoA [RHEA:15213]
  N(6)-[(R)-lipoyl]-L-lysyl-[protein] + 2-oxoglutarate + H(+) = N(6)-[(R)-S(8)-succinyldihydrolipoyl]-L-lysyl-[protein] + CO2 [RHEA:12188]

Sub-pathway: succinate from succinyl-CoA (ligase route)
Step 1 of 1: succinate--CoA ligase (ADP-forming) (EC 6.2.1.5); succinate--CoA ligase (GDP-forming) (EC 6.2.1.4). Genes: sucD (C1I93_26665, A0A2W2BJ62), sucC (C1I93_26670, A0A2W2CPR6)
  succinate + ATP + CoA = succinyl-CoA + ADP + phosphate [RHEA:17661]
  GTP + succinate + CoA = succinyl-CoA + GDP + phosphate [RHEA:22120]

Not placed at a step:
Other members. Genes: C1I93_18530 (A0A2W2CN36)

Pathway: tricarboxylic acid cycle (carbohydrate metabolism) in Micromonospora endophytica.
